# Novobiocin biosynthesis - Salipiger profundus
KEGG pathway tpro00401
Organism: Salipiger profundus (Prokaryotes > Bacteria > Alphaproteobacteria > Salipiger)
Projected from a reference pathway through KEGG orthologs, so not all of it need apply to this organism.
Class: Metabolism > Biosynthesis of other secondary metabolites

Reactions
* L-Tyrosine <=> 3-(4-Hydroxyphenyl)pyruvate. L-Tyrosine + 2-Oxoglutarate <=> 3-(4-Hydroxyphenyl)pyruvate + L-Glutamate (R00734, EC 2.6.1.1, 2.6.1.9). Catalysed by aspartate aminotransferase: Ga0080559_TMP472, Ga0080559_TMP952; aspartate aminotransferase: Ga0080559_TMP2291; histidinol-phosphate aminotransferase: Ga0080559_TMP1719, Ga0080559_TMP3053.
* Prephenate => 3-(4-Hydroxyphenyl)pyruvate. Prephenate + NAD+ <=> 3-(4-Hydroxyphenyl)pyruvate + CO2 + NADH + H+ (R01728, EC 1.3.1.12). Catalysed by cyclohexadieny/prephenate dehydrogenase: Ga0080559_TMP1718.
